TCA cycle in Kosakonia sacchari SP1

Genome GCF_000300455.3 (Gammaproteobacteria); 14 of 16 orthologous groups present.

- GltA, Citrate synthase (COG0372; EC 2.3.3.16): C813_RS39100 (WP_017455936.1, 428 aa)
  oxaloacetate + acetyl-CoA + H2O = citrate + CoA + H(+)
- AcnA, Aconitase A (COG1048; EC 4.2.1.3): C813_RS33710 (WP_017457192.1, 891 aa)
  citrate = D-threo-isocitrate
- AcnB, Aconitase B (COG1049; EC 4.2.1.3): C813_RS41950 (WP_017457956.1, 865 aa)
  citrate = D-threo-isocitrate
- Icd, Isocitrate dehydrogenase (COG0538; EC 1.1.1.42): C813_RS36425 (WP_017456468.1, 416 aa)
  D-threo-isocitrate + NADP(+) = 2-oxoglutarate + CO2 + NADPH
- LeuB, Isocitrate dehydrogenase (COG0473; EC 1.1.1.42): C813_RS42170 (WP_017457914.1, 363 aa)
  D-threo-isocitrate + NADP(+) = 2-oxoglutarate + CO2 + NADPH
- SucA, 2-oxoglutarate dehydrogenase complex, dehydrogenase (E1) component (COG0567; EC 1.2.4.2): C813_RS39075 (WP_017455941.1, 935 aa)
  N(6)-[(R)-lipoyl]-L-lysyl-[protein] + 2-oxoglutarate + H(+) = N(6)-[(R)-S(8)-succinyldihydrolipoyl]-L-lysyl-[protein] + CO2
- SucD, Succinyl-CoA synthetase, alpha subunit (COG0074; EC 6.2.1.5): C813_RS39060 (WP_017455944.1, 289 aa)
  succinate + ATP + CoA = succinyl-CoA + ADP + phosphate
- SucC, Succinyl-CoA synthetase, beta subunit (COG0045; EC 6.2.1.5): C813_RS39065 (WP_017455943.1, 388 aa)
  succinate + ATP + CoA = succinyl-CoA + ADP + phosphate
- SdhA, Succinate dehydrogenase, flavoprotein subunit (COG1053; EC 1.3.5.1): C813_RS32920 (WP_017457052.1, 926 aa), C813_RS39085 (WP_017455939.1, 588 aa), C813_RS43755 (WP_017459184.1, 596 aa)
  a quinone + succinate = fumarate + a quinol
- SdhB/FrdB, Succinate dehydrogenase, Fe-S protein subunit (COG0479; EC 1.3.5.1): C813_RS39080 (WP_017455940.1, 238 aa), C813_RS43760 (WP_017459185.1, 244 aa)
  a quinone + succinate = fumarate + a quinol
- TtdA, Fumarate hydratase class I, N-terminal domain (COG1951; EC 4.2.1.2): C813_RS32910 (WP_017457049.1, 549 aa), C813_RS35580 (WP_017456630.1, 548 aa)
  (S)-malate = fumarate + H2O
- FumA, Fumarate hydratase class I, C-terminal domain (COG1838; EC 4.2.1.2): C813_RS32910 (WP_017457049.1, 549 aa), C813_RS35580 (WP_017456630.1, 548 aa)
  (S)-malate = fumarate + H2O
- FumC, Fumarase hydratase, class II (COG0114; EC 4.2.1.2): C813_RS35575 (WP_017456631.1, 466 aa)
  (S)-malate = fumarate + H2O
- Mdh, Malate dehydrogenase (COG0039; EC 1.1.1.37): C813_RS25365 (WP_017457304.1, 312 aa), C813_RS35145 (WP_017456712.1, 314 aa)
  (S)-malate + NAD(+) = oxaloacetate + NADH + H(+)
Not found in this genome: IcdM (COG2838), AllD (COG2055)
